Pathway: Oxidative phosphorylation - Paenalkalicoccus suaedae
KEGG pathway psua00190
Organism: Paenalkalicoccus suaedae (Prokaryotes > Bacteria > Bacilli > Paenalkalicoccus)
Genes are placed on KEGG's reference pathway by orthology. The organism may not use every step.
Class: Metabolism > Energy metabolism

Reactions:
Succinate + Quinone => Fumarate + Hydroquinone. Quinone + Succinate <=> Hydroquinone + Fumarate (R02164, EC 1.3.5.1). Catalysed by succinate dehydrogenase flavoprotein subunit: sdhA (FLK61_35535); succinate dehydrogenase iron-sulfur subunit: sdhB (FLK61_35530); succinate dehydrogenase cytochrome b subunit: FLK61_35540.

Other genes on the map:
FLK61_36655: NAD(P)/FAD-dependent oxidoreductase [K03885; EC 1.6.5.9]
FLK61_30805: ubiquinol-cytochrome c reductase iron-sulfur subunit [K03886; EC 7.1.1.8]
FLK61_30810: cytochrome b6 [K03887; EC 7.1.1.8]
FLK61_30815: c-type cytochrome [K03888; EC 7.1.1.8]
FLK61_33235: protoheme IX farnesyltransferase [K02257; EC 2.5.1.141]
FLK61_33215: cytochrome C oxidase subunit IV family protein [K02277; EC 7.1.1.9]
FLK61_33220: cytochrome (ubi)quinol oxidase subunit III [K02276; EC 7.1.1.9]
ctaD (FLK61_33225): cytochrome c oxidase subunit I [K02274; EC 7.1.1.9]
coxB (FLK61_33230): cytochrome c oxidase subunit II [K02275; EC 7.1.1.9]
FLK61_33240: heme A synthase [K02259; EC 1.17.99.9]
FLK61_28675: cytochrome ubiquinol oxidase subunit I [K00425; EC 7.1.1.7]
FLK61_28670: cytochrome d ubiquinol oxidase subunit II [K00426; EC 7.1.1.7]
FLK61_39745: F0F1 ATP synthase subunit alpha [K02111; EC 7.1.2.2, 7.2.2.1]
atpD (FLK61_20195): F0F1 ATP synthase subunit beta [K02112; EC 7.1.2.2, 7.2.2.1]
FLK61_39740: F0F1 ATP synthase subunit gamma [K02115]
FLK61_39750: F0F1 ATP synthase subunit delta [K02113]
FLK61_39735: F0F1 ATP synthase subunit epsilon [K02114]
atpB (FLK61_39765): F0F1 ATP synthase subunit A [K02108]
atpF (FLK61_39755): F0F1 ATP synthase subunit B [K02109]
atpE (FLK61_39760): F0F1 ATP synthase subunit C [K02110]
FLK61_25405: manganese-dependent inorganic pyrophosphatase [K15986; EC 3.6.1.1]
ppaX (FLK61_37155): pyrophosphatase PpaX [K06019; EC 3.6.1.1]
FLK61_29610: RNA degradosome polyphosphate kinase [K00937; EC 2.7.4.1]

Modules complete in this genome:
Cytochrome bc1 complex respiratory unit (M00151)
Cytochrome c oxidase, prokaryotes (M00155)
F-type ATPase, prokaryotes and chloroplasts (M00157)
